# Coenzyme metabolism > iron-sulfur cluster assembly machinery > plastidial SUF system > assembly phase > SUF-BCD scaffold complex > component SUF-C

Organism: Davidia involucrata
Source: MapMan bin assignment (PLAZA 5.0)

Genes assigned to this bin (1):
- Dinv34507

Identifier: 7.11.1.1.1.2
Parent bin: Coenzyme metabolism > iron-sulfur cluster assembly machinery > plastidial SUF system > assembly phase > SUF-BCD scaffold complex
